# Galactose metabolism - Methanothermobacter tenebrarum
KEGG pathway mtee00052
Organism: Methanothermobacter tenebrarum (Prokaryotes > Archaea > Methanobacteriota > Methanothermobacter)
Genes are placed on KEGG's reference pathway by orthology. The organism may not use every step.
Class: Metabolism > Carbohydrate metabolism

## Reactions
UDP-alpha-D-galactose <=> UDP-glucose. UDP-glucose <=> UDP-alpha-D-galactose (R00291, EC 5.1.3.2). Catalysed by UDP-glucose 4-epimerase: MTTB_06320, MTTB_06720, MTTB_07340.
D-Glucose 1-phosphate <=> UDP-glucose. UTP + D-Glucose 1-phosphate <=> Diphosphate + UDP-glucose (R00289, EC 2.7.7.9). Catalysed by UTP--glucose-1-phosphate uridylyltransferase: MTTB_06780.
D-Glucose 1-phosphate <=> alpha-D-Glucose 6-phosphate (R00959, EC 5.4.2.2). Catalysed by phosphomannomutase / phosphoglucomutase: MTTB_12460.
